One subsystem of EMBL GEMs Paracoccus halophilus JCM 14014, a genome-scale metabolic model of Paracoccus halophilus JCM 14014: 24 reactions and 2 genes.
The model file names no subsystems; reactions are grouped by the subsystem or pathway that their identifiers have in BiGG, VMH, KEGG or MetaCyc, so a group may be only a fragment of its pathway.

1. 3 Hydroxyacyl ACPCoA Transacylase
   (R)-3-Hydroxydecanoyl-[acyl-carrier protein] + Coenzyme A <-> Acyl carrier protein + (R)-Hydroxydecanoyl-CoA  (cytosol)

2. 3 Hydroxyacyl ACPCoA Transacylase
   (R)-3-Hydroxydodecanoyl-[acyl-carrier protein] + Coenzyme A <-> Acyl carrier protein + (R)-3-Hydroxydodecanoyl-CoA  (cytosol)

3. 3 Hydroxyacyl ACPCoA Transacylase
   (R)-3-Hydroxytetradecanoyl-[acyl-carrier protein] + Coenzyme A <-> Acyl carrier protein + (R)-3-hydroxytetradecanoyl-coa  (cytosol)

4. 3 Hydroxyacyl ACPCoA Transacylase
   (R)-3-Hydroxyhexanoyl-[acyl-carrier protein] + Coenzyme A <-> Acyl carrier protein + (R)-Hydroxyhexanoyl-CoA  (cytosol)

5. 3 Hydroxyacyl ACPCoA Transacylase
   (R)-3-Hydroxyoctanoyl-[acyl-carrier protein] + Coenzyme A <-> Acyl carrier protein + (R)-Hydroxyoctanoyl-CoA  (cytosol)

6. PHAPC80
   (R)-Hydroxyoctanoyl-CoA + Medium-chain length Polyhydroxyalkanoate growing. -> Coenzyme A + C8:0-Medium-chain length Polyhydroxyalkanoate.  (cytosol)
   Genes: WP_081967624.1

7. DPHAPC80
   Coenzyme A + C8:0-Medium-chain length Polyhydroxyalkanoate. -> (R)-Hydroxyoctanoyl-CoA + Medium-chain length Polyhydroxyalkanoate growing.  (cytosol)

8. 3R  3 Hydroxyacyl CoANADP oxidoreductase, EC 1.1.1.36
   3-Oxooctanoyl-CoA + H+ + Nicotinamide adenine dinucleotide phosphate - reduced <-> Nicotinamide adenine dinucleotide phosphate + (R)-Hydroxyoctanoyl-CoA  (cytosol)
   Genes: WP_036741425.1

9. PHAPC100
   (R)-Hydroxydecanoyl-CoA + Medium-chain length Polyhydroxyalkanoate growing. -> Coenzyme A + C10:0-Medium-chain length Polyhydroxyalkanoate.  (cytosol)
   Genes: WP_081967624.1

10. DPHAPC100
   Coenzyme A + C10:0-Medium-chain length Polyhydroxyalkanoate. -> (R)-Hydroxydecanoyl-CoA + Medium-chain length Polyhydroxyalkanoate growing.  (cytosol)

11. 3R  3 Hydroxyacyl CoANADP oxidoreductase, EC 1.1.1.36
   3-Oxodecanoyl-CoA + H+ + Nicotinamide adenine dinucleotide phosphate - reduced <-> Nicotinamide adenine dinucleotide phosphate + (R)-Hydroxydecanoyl-CoA  (cytosol)
   Genes: WP_036741425.1

12. PHAPC120
   (R)-3-Hydroxydodecanoyl-CoA + Medium-chain length Polyhydroxyalkanoate growing. -> Coenzyme A + C12:0-Medium-chain length Polyhydroxyalkanoate.  (cytosol)
   Genes: WP_081967624.1

13. DPHAPC120
   Coenzyme A + C12:0-Medium-chain length Polyhydroxyalkanoate. -> (R)-3-Hydroxydodecanoyl-CoA + Medium-chain length Polyhydroxyalkanoate growing.  (cytosol)

14. R  Hydroxyacyl CoANADP oxidoreductase
   3-Oxododecanoyl-CoA + H+ + Nicotinamide adenine dinucleotide phosphate - reduced <-> Nicotinamide adenine dinucleotide phosphate + (R)-3-Hydroxydodecanoyl-CoA  (cytosol)
   Genes: WP_036741425.1

15. PHAPC121
   (R)-Hydroxydodecanoyl-5-en-CoA + Medium-chain length Polyhydroxyalkanoate growing. -> Coenzyme A + C12:1-Medium-chain length Polyhydroxyalkanoate.  (cytosol)
   Genes: WP_081967624.1

16. DPHAPC121
   Coenzyme A + C12:1-Medium-chain length Polyhydroxyalkanoate. -> (R)-Hydroxydodecanoyl-5-en-CoA + Medium-chain length Polyhydroxyalkanoate growing.  (cytosol)

17. PHAPC140
   (R)-3-hydroxytetradecanoyl-coa + Medium-chain length Polyhydroxyalkanoate growing. -> Coenzyme A + C14:0-Medium-chain length Polyhydroxyalkanoate.  (cytosol)
   Genes: WP_081967624.1

18. DPHAPC140
   Coenzyme A + C14:0-Medium-chain length Polyhydroxyalkanoate. -> (R)-3-hydroxytetradecanoyl-coa + Medium-chain length Polyhydroxyalkanoate growing.  (cytosol)

19. 3R  3 Hydroxyacyl CoANADP oxidoreductase, EC 1.1.1.36
   3-Oxotetradecanoyl-CoA + H+ + Nicotinamide adenine dinucleotide phosphate - reduced <-> Nicotinamide adenine dinucleotide phosphate + (R)-3-hydroxytetradecanoyl-coa  (cytosol)
   Genes: WP_036741425.1

20. PHAPC141
   (R)-3-hydroxy-cis-myristol-7-eoyl-CoA + Medium-chain length Polyhydroxyalkanoate growing. -> Coenzyme A + C14:1-Medium-chain length Polyhydroxyalkanoate.  (cytosol)
   Genes: WP_081967624.1

21. DPHAPC141
   Coenzyme A + C14:1-Medium-chain length Polyhydroxyalkanoate. -> (R)-3-hydroxy-cis-myristol-7-eoyl-CoA + Medium-chain length Polyhydroxyalkanoate growing.  (cytosol)

22. PHAPC60
   (R)-Hydroxyhexanoyl-CoA + Medium-chain length Polyhydroxyalkanoate growing. -> Coenzyme A + C6:0-Medium-chain length Polyhydroxyalkanoate  (cytosol)
   Genes: WP_081967624.1

23. DPHAPC60
   Coenzyme A + C6:0-Medium-chain length Polyhydroxyalkanoate -> (R)-Hydroxyhexanoyl-CoA + Medium-chain length Polyhydroxyalkanoate growing.  (cytosol)

24. 3R  3 Hydroxyacyl CoANADP oxidoreductase, EC 1.1.1.36
   3-Oxohexanoyl-CoA + H+ + Nicotinamide adenine dinucleotide phosphate - reduced <-> Nicotinamide adenine dinucleotide phosphate + (R)-Hydroxyhexanoyl-CoA  (cytosol)
   Genes: WP_036741425.1

Genes: WP_081967624.1, WP_036741425.1

Subsystem: PHAs Metabolism